Sucrose metabolism in Vagococcus elongatus

Class: Glycan biosynthesis. Proteins placed by automatic annotation (unreviewed entries).

Other members. Genes: CBF29_08770 (A0A430ASM1)
